(S)-3-hydroxy-3-methylglutaryl-CoA degradation in Capsaspora owczarzaki ATCC 30864

Class: Metabolic intermediate metabolism. Proteins placed by automatic annotation (unreviewed entries).

Sub-pathway: acetoacetate from (S)-3-hydroxy-3-methylglutaryl-CoA
Step 1 of 1: hydroxymethylglutaryl-CoA lyase (EC 4.1.3.4). Genes: CAOG_001935 (A0A0D2VKT3)
  (3S)-3-hydroxy-3-methylglutaryl-CoA = acetoacetate + acetyl-CoA [RHEA:24404]
